A KEGG organism pathway
Organism: Plectropomus leopardus (leopard coralgrouper) (Eukaryotes > Animals > Fishes > other Teleostei)
Genes are placed on KEGG's reference pathway by orthology. The organism may not use every step.

Interactions and regulation (reference wiring, genes placed by orthology)
* 121950180 [CDH1]/121954201 [CDH1]/121954283 [CDH1] activates ctnnb1/121957504 [CTNNB1].
* ctnnb1/121957504 [CTNNB1] is linked to ctnna2/ctnna1 and arhgap10 (relation type not given).
* arhgap10 activates actb1 group (actb1, actb2, 121944078 [ACTB_G1], 121944669 [ACTB_G1]).
* cbl/121952169 [CBL] ubiquitinates met.
* met phosphorylates gab1/121966698 [GAB1].
* gab1/121966698 [GAB1] activates pik3r2 group (pik3r2, pik3r1, pik3r3b, pik3cb, pik3cd, 121938061 [PIK3R1_2_3], 121939825 [PIK3R1_2_3], 121951302 [PIK3R1_2_3], 121951130 [PIK3CA_B_D], 121963985 [PIK3CA_B_D]) and crk/crkl/121952270 [CRK].
* pik3r2 group activates cdc42l group (cdc42l, cdc42, 121946633 [CDC42], 121957557 [CDC42]).
* cdc42l group activates wasla/waslb/si:dkey-197j19.6.
* wasla/waslb/si:dkey-197j19.6 activates arpc5b group (arpc5b, arpc4, arpc3, arpc1a, arpc1b, arpc2, 121954521 [ACTR2], zgc:101810, 121951812 [ARPC5], 121955168 [ARPC4], zgc:86896).
* arpc5b group activates actb1 group.
* crk/crkl/121952270 [CRK] activates dock1.
* dock1 activates rac1b/rac1a.
* rac1b/rac1a activates wasf1/wasf2.
* wasf1/wasf2 activates arpc5b group.
* src/121956703 [SRC] activates cttn/hcls1 and ptk2aa/121945745 [PTK2].
* cttn/hcls1 activates dnm3a group (dnm3a, dnm3b, dnm1a, dnm2a, 121941810 [DNM2]).
* ptk2aa/121945745 [PTK2] activates bcar1.
* bcar1 phosphorylates pxnb/121954296 [PXN]/121963158 [PXN].
* pxnb/121954296 [PXN]/121963158 [PXN] activates actb1 group.
* fn1b/fn1a activates itga5/itgb1a/121952645 [ITGA5].
* itga5/itgb1a/121952645 [ITGA5] activates ilk/121943289 [ILK].
* ilk/121943289 [ILK] phosphorylates pxnb/121954296 [PXN]/121963158 [PXN].
* 121943467 [ARHGEF26] activates rhogd/rhogb.
* rhogd/rhogb activates elmo1/elmo2/elmo3.
* elmo1/elmo2/elmo3 activates dock1.
* rhoab group (rhoab, rhoaa, 121947389 [RHOA], 121947390 [RHOA], 121956625 [RHOA], 121959201 [RHOA], 121966262 [RHOA]) activates actb1 group.
* 121954668 [VCL]/121958663 [VCL] activates actb1 group.

Genes
* pik3cb (121942910): phosphatidylinositol 4,5-bisphosphate 3-kinase catalytic subunit beta isoform [K00922; EC 2.7.1.153]
* pik3cd (121947071): phosphatidylinositol 4,5-bisphosphate 3-kinase catalytic subunit delta isoform isoform X1 [K00922; EC 2.7.1.153]
* 121951130: phosphatidylinositol 4,5-bisphosphate 3-kinase catalytic subunit alpha isoform [K00922; EC 2.7.1.153]
* 121963985: phosphatidylinositol 4,5-bisphosphate 3-kinase catalytic subunit alpha isoform-like isoform X1 [K00922; EC 2.7.1.153]
* dnm3a (121939926): dynamin 1/3 [K01528; EC 3.6.5.5]
* dnm3b (121951117): dynamin 1/3 [K01528; EC 3.6.5.5]
* dnm1a (121959713): dynamin 1/3 [K01528; EC 3.6.5.5]
* ctnnb1 (121945159): catenin beta-1 [K02105]
* 121957504: catenin beta-1-like [K02105]
* 121938061: phosphatidylinositol 3-kinase regulatory subunit alpha [K02649]
* 121939825: phosphatidylinositol 3-kinase regulatory subunit gamma-like [K02649]
* 121951302: phosphatidylinositol 3-kinase regulatory subunit gamma-like [K02649]
* pik3r2 (121951926): phosphatidylinositol 3-kinase regulatory subunit beta [K02649]
* pik3r1 (121959511): phosphatidylinositol 3-kinase regulatory subunit alpha [K02649]
* pik3r3b (121962939): LOW QUALITY PROTEIN: phosphoinositide-3-kinase, regulatory subunit 3b (gamma) [K02649]
* rac1b (121956256): ras-related C3 botulinum toxin substrate 1-like [K04392]
* rac1a (121958494): ras-related C3 botulinum toxin substrate 1 [K04392]
* cdc42l (121945302): cell division cycle 42, like [K04393]
* 121946633: cell division control protein 42 homolog isoform X1 [K04393]
* cdc42 (121952675): cell division control protein 42 homolog isoform X1 [K04393]
* 121957557: cell division control protein 42 homolog [K04393]
* crk (121943251): adapter molecule crk [K04438]
* 121952270: adapter molecule crk-like [K04438]
* crkl (121959826): crk-like protein [K04438]
* crk (121963423): adapter molecule crk-like [K04438]
* rhoab (121946466): rho-related GTP-binding protein RhoA-B [K04513]
* 121947389: rho-related GTP-binding protein RhoA-D [K04513]
* 121947390: rho-related GTP-binding protein RhoA-C-like [K04513]
* rhoaa (121947494): rho-related GTP-binding protein RhoA-A [K04513]
* 121956625: rho-related GTP-binding protein RhoA-B [K04513]
* 121959201: rho-related GTP-binding protein RhoA-D-like [K04513]
* rhoaa (121962278): rho-related GTP-binding protein RhoA-C [K04513]
* 121966262: rho-related GTP-binding protein RhoA-C-like [K04513]
* clta (121941833): clathrin light chain A [K04644]
* cltb (121947858): clathrin light chain B [K04645]
* 121942889: clathrin heavy chain [K04646]
* cltcl1 (121944159): clathrin heavy chain [K04646]
* cltca (121952457): clathrin heavy chain [K04646]
* cbl (121942900): E3 ubiquitin-protein ligase CBL [K04707; EC 2.3.2.27]
* 121952169: E3 ubiquitin-protein ligase CBL-like [K04707; EC 2.3.2.27]
* met (121950165): hepatocyte growth factor receptor isoform X1 [K05099; EC 2.7.10.1]
* 121950180: cadherin 1, type 1, E-cadherin [K05689]
* 121954201: cadherin 1, type 1, E-cadherin [K05689]
* 121954283: cadherin 1, type 1, E-cadherin [K05689]
* ctnna2 (121942200): catenin alpha [K05691]
* ctnna1 (121948225): catenin alpha [K05691]
* actb1 (121941735): actin, cytoplasmic 1 [K05692]
* 121944078: actin, cytoplasmic 1-like isoform X1 [K05692]
* 121944669: LOW QUALITY PROTEIN: actin, cytoplasmic 1-like [K05692]
* actb2 (121957309): actin, cytoplasmic 2 [K05692]
* 121954668: vinculin-like isoform X1 [K05700]
* 121958663: vinculin [K05700]
* src (121946548): proto-oncogene tyrosine-protein kinase Src [K05704; EC 2.7.10.2]
* 121956703: proto-oncogene tyrosine-protein kinase Src-like isoform X1 [K05704; EC 2.7.10.2]
* fn1b (121947868): fibronectin 1b isoform X1 [K05717]
* fn1a (121949574): fibronectin 1a isoform X1 [K05717]
* itgb1a (121960477): integrin beta 1 [K05719]
* 121945745: focal adhesion kinase 1-like isoform X1 [K05725; EC 2.7.10.2]
* ptk2aa (121957499): protein tyrosine kinase 2aa isoform X1 [K05725; EC 2.7.10.2]
* bcar1 (121939291): breast cancer anti-estrogen resistance protein 1-like [K05726]
* wasf2 (121957991): WAS protein family, member 2 [K05748]
* wasf1 (121955726): WAS protein family, member 1 [K05753]
* arpc5b (121941152): actin related protein 2/3 complex, subunit 5 [K05754]
* 121951812: actin related protein 2/3 complex, subunit 5 [K05754]
* arpc4 (121949496): actin related protein 2/3 complex, subunit 4 [K05755]
* 121955168: actin related protein 2/3 complex, subunit 4 [K05755]
* arpc3 (121959657): actin related protein 2/3 complex, subunit 3 [K05756]
* arpc1a (121942093): actin related protein 2/3 complex, subunit 1A/1B [K05757]
* arpc1b (121942381): actin related protein 2/3 complex, subunit 1A/1B [K05757]
* zgc:86896 (121957325): actin related protein 2/3 complex, subunit 1A/1B [K05757]
* arpc2 (121962752): actin related protein 2/3 complex, subunit 2 [K05758]
* pxnb (121944253): uncharacterized protein LOC121944253 [K05760]
* 121954296: LOW QUALITY PROTEIN: paxillin-like [K05760]
* 121963158: flocculation protein FLO11-like [K05760]
* cttn (121941893): cortactin [K06106]
* hcls1 (121961253): cortactin [K06106]
* 121943289: integrin-linked protein kinase [K06272; EC 2.7.11.1]
* ilk (121952817): integrin-linked protein kinase [K06272; EC 2.7.11.1]
* cav1 (121950655): caveolin-1 [K06278]
* shc1 (121945480): SHC-transforming protein 1 isoform X1 [K06279]
* itga5 (121946575): integrin alpha-5 [K06484]
* 121952645: integrin alpha-5-like [K06484]
* rhogd (121947697): Ras homolog gene family, member G [K07863]
* rhogb (121952211): Ras homolog gene family, member G [K07863]
* gab1 (121941652): GRB2-associated-binding protein 1 [K09593]
* 121966698: GRB2-associated-binding protein 1 [K09593]
* elmo1 (121957416): engulfment and cell motility protein 1 isoform X1 [K12366]
* cav4b (121939000): caveolin-2-like [K12958]
* cav2 (121950662): LOW QUALITY PROTEIN: caveolin-2 [K12958]
* 121956181: LOW QUALITY PROTEIN: caveolin-2-like [K12958]
* cav4a (121958418): caveolin-2 [K12958]
* cav3 (121956189): caveolin-3 [K12959]
* 121958429: caveolin-1-like [K12959]
* dock1 (121958875): dedicator of cytokinesis protein 1 isoform X1 [K13708]
* mad2l2 (121946986): mitotic spindle assembly checkpoint protein MAD2B [K13728]
* arhgap10 (121941872): Rho GTPase-activating protein 10 [K13736]
* cd2ap (121955544): CD2-associated protein [K13738]
* 121943467: Rho guanine nucleotide exchange factor 26 [K13744]
* septin9b (121941969): septin 3/9/12 [K16938]
* septin3 (121942506): septin 3/9/12 [K16938]
* 121956082: septin 3/9/12 [K16938]
* septin9a (121956290): septin 3/9/12 [K16938]
* 121947974: septin 6/8/11 [K16939]
* septin6 (121948298): septin 6/8/11 [K16939]
* septin8a (121953007): septin 6/8/11 [K16939]
* zgc:63587 (121943910): septin 2 [K16942]
* septin2 (121951105): septin 2 [K16942]
* 121954521: actin-related protein 2 [K17260]
* zgc:101810 (121962339): actin-related protein 2 [K17260]
* shc2 (121938139): SHC-transforming protein 2 isoform X1 [K17447]
* shc3 (121960165): SHC-transforming protein 3 [K17448]
* 121945679: LOW QUALITY PROTEIN: SHC-transforming protein 4-like [K17449]
* elmo2 (121953583): engulfment and cell motility protein 2 [K18985]
* elmo3 (121950330): engulfment and cell motility protein 3 [K19241]
* 121941810: dynamin 2 [K23484; EC 3.6.5.5]
* dnm2a (121956610): dynamin 2 [K23484; EC 3.6.5.5]
* wasla (121950410): neural Wiskott-Aldrich syndrome protein [K23612]
* si:dkey-197j19.6 (121951816): neural Wiskott-Aldrich syndrome protein [K23612]
* waslb (121961209): neural Wiskott-Aldrich syndrome protein [K23612]

The pathway described above: Bacterial invasion of epithelial cells - Plectropomus leopardus (leopard coralgrouper)
KEGG pathway plep05100
Class: Human Diseases > Infectious disease: bacterial
